L-arabinose degradation via L-ribulose in Phocaeicola sartorii

Class: Carbohydrate degradation. Proteins placed by automatic annotation (unreviewed entries).

Sub-pathway: D-xylulose 5-phosphate from L-arabinose (bacterial route)
Step 1 of 3: L-arabinose isomerase (EC 5.3.1.4). Genes: araA (C802_02471, R9I6Z7)
  beta-L-arabinopyranose = L-ribulose [RHEA:14821]
